Effects of PIP2 hydrolysis

Organism: Drosophila melanogaster
Source: Reactome R-DME-114508

Inferred computationally, by protein orthology, from the curated human pathway; names of forms and residue numbers follow that pathway's proteins.

Evidence (PubMed): 9601053, 17157506

Parent pathway: Platelet activation, signaling and aggregation; G alpha (q) signalling events
Child pathways:
- Arachidonate production from DAG

Steps, following the curated links (steps without a link are placed after those that make their inputs):

(1) Binding of IP3 to IP3 receptor
Equation: IP3 [cytosol] + IP3R tetramer [platelet dense tubular network membrane] → IP3R tetramer:I(1,4,5)P3:4xCa2+ [platelet dense tubular network membrane]
Where:
  IP3 = 1D-myo-inositol 1,4,5-trisphosphate(6-)
  IP3R tetramer = complex of 4 IP3R subunits
  IP3R subunits = any of ITPR2, ITPR3, ITPR1
  IP3R tetramer:I(1,4,5)P3:4xCa2+ = complex of 4 Ca2+, 4 I(1,4,5)P3, IP3R tetramer
  I(1,4,5)P3 = 1D-myo-inositol 1,4,5-trisphosphate(6-)
Evidence (PubMed): 17429043, 11413485
Follows, from another pathway: PLC gamma 2-mediated PIP2 hydrolysis (in GPVI-mediated activation cascade); PLC-beta hydrolyses PIP2 to DAG and IP3 (in G alpha (q) signalling events)
Next: step 2

(2) Transport of Ca++ from platelet dense tubular system to cytoplasm
Equation: Ca2+ [platelet dense tubular network lumen] → Ca2+ [cytosol]
Catalyst: IP3R tetramer:I(1,4,5)P3:4xCa2+ [platelet dense tubular network membrane], calcium channel activity
Evidence (PubMed): 17429043, 1693919, 11413485
Leads on, in another pathway, to: Activation of conventional Protein Kinase C (in Response to elevated platelet cytosolic Ca2+)

(3) Activation of Protein Kinase C novel isoforms
Equation: Protein kinase C, novel isoforms [cytosol] + DAG [plasma membrane] → Protein kinase C, novel isoforms:DAG [plasma membrane]
Where:
  Protein kinase C, novel isoforms = any of PRKCD (Pkcdelta), PRKCE (Pkc98E), PRKCH (Pkc98E), PRKCQ (Pkcdelta)
  DAG = 1,2-diacyl-sn-glycerol
  Protein kinase C, novel isoforms:DAG = complex of Protein kinase C, novel isoforms, DAG
Evidence (PubMed): 9601053, 19033211
Follows, from another pathway: PLC gamma 2-mediated PIP2 hydrolysis (in GPVI-mediated activation cascade); PLC-beta hydrolyses PIP2 to DAG and IP3 (in G alpha (q) signalling events)

(4) DAG kinase produces phosphatidic acid from DAG
Equation: ATP [cytosol] + DAG [plasma membrane] → 1,2-daG3P [cytosol] + ADP [cytosol]
Catalyst: Diacylglycerol kinase [plasma membrane], ATP-dependent diacylglycerol kinase activity (EC 2.7.1.107)
Where:
  1,2-daG3P = 1,2-diacyl-sn-glycerol 3-phosphate(2-)
  Diacylglycerol kinase = any of DGKA, DGKB, DGKD (CG34384), Dgkepsilon, DGKH (CG34384), DGKG, rdgA, DGKK (CG34384), DGKQ (CG31140)
Evidence (PubMed): 18062770, 2175712, 11080611, 8626548
Follows, from another pathway: PLC gamma 2-mediated PIP2 hydrolysis (in GPVI-mediated activation cascade); PLC-beta hydrolyses PIP2 to DAG and IP3 (in G alpha (q) signalling events)

Participating genes (sub-pathways included) (10): CG15111, CG31140, CG34384, Dgk, Dgkepsilon, Itpr, Pkc98E, Pkcdelta, inaE, rdgA